LPS core biosynthesis in Acetobacter ascendens

Class: Bacterial outer membrane biogenesis. Proteins placed by automatic annotation (unreviewed entries).

Member: D-glycero-beta-D-manno-heptose-7-phosphate kinase (EC 2.7.1.167); D-glycero-beta-D-manno-heptose 1-phosphate adenylyltransferase (EC 2.7.7.70). Genes: hldE (A4S02_01460, A0A1D8QTH5)
  D-glycero-beta-D-manno-heptose 7-phosphate + ATP = D-glycero-beta-D-manno-heptose 1,7-bisphosphate + ADP + H(+) [RHEA:27473]
  D-glycero-beta-D-manno-heptose 1-phosphate + ATP + H(+) = ADP-D-glycero-beta-D-manno-heptose + diphosphate [RHEA:27465]
Member: lipid IVA 3-deoxy-D-manno-octulosonic acid transferase (EC 2.4.99.12). Genes: A4S02_03790 (A0A1D8QUN2)
  lipid IVA (E. coli) + CMP-3-deoxy-beta-D-manno-octulosonate = alpha-Kdo-(2->6)-lipid IVA (E. coli) + CMP + H(+) [RHEA:28066]
